Organism: Methylotenera oryzisoli. Proteins placed by automatic annotation (unreviewed entries).

Member: anhydro-N-acetylmuramic acid kinase (EC 2.7.1.170). Genes: anmK (C3Y98_03510, A0A4Y9VT36)
  1,6-anhydro-N-acetyl-beta-muramate + ATP + H2O = N-acetyl-D-muramate 6-phosphate + ADP + H(+) [RHEA:24952]

Pathway: 1,6-anhydro-N-acetylmuramate degradation (amino-sugar metabolism) in Methylotenera oryzisoli.
